Fatty acid biosynthesis - Pyrococcus sp. ST04
KEGG pathway pys00061
Organism: Pyrococcus sp. ST04 (Prokaryotes > Archaea > Methanobacteriota > Pyrococcus)
Genes are placed on KEGG's reference pathway by orthology. The organism may not use every step.
Class: Metabolism > Lipid metabolism

Reactions:
* Acetoacetyl-[acp] <=> (3R)-3-Hydroxybutanoyl-[acyl-carrier protein]. (3R)-3-Hydroxybutanoyl-[acyl-carrier protein] + NADP+ <=> Acetoacetyl-[acp] + NADPH + H+ (R04533, EC 1.1.1.100). Catalysed by 3-oxoacyl-[acyl-carrier protein] reductase: Py04_0301.
* 3-Oxohexanoyl-[acp] <=> (3R)-3-Hydroxyhexanoyl-[acyl-carrier protein]. (3R)-3-Hydroxyhexanoyl-[acyl-carrier protein] + NADP+ <=> 3-Oxohexanoyl-[acp] + NADPH + H+ (R04953, EC 1.1.1.100). Catalysed by 3-oxoacyl-[acyl-carrier protein] reductase: Py04_0301.
* 3-Oxooctanoyl-[acp] <=> (3R)-3-Hydroxyoctanoyl-[acyl-carrier protein]. (3R)-3-Hydroxyoctanoyl-[acyl-carrier protein] + NADP+ <=> 3-Oxooctanoyl-[acp] + NADPH + H+ (R04536, EC 1.1.1.100). Catalysed by 3-oxoacyl-[acyl-carrier protein] reductase: Py04_0301.
* 3-Oxodecanoyl-[acp] <=> (3R)-3-Hydroxydecanoyl-[acyl-carrier protein]. (3R)-3-Hydroxydecanoyl-[acyl-carrier protein] + NADP+ <=> 3-Oxodecanoyl-[acp] + NADPH (R04534, EC 1.1.1.100). Catalysed by 3-oxoacyl-[acyl-carrier protein] reductase: Py04_0301.
* 3-Oxododecanoyl-[acp] <=> (3R)-3-Hydroxydodecanoyl-[acyl-carrier protein]. (3R)-3-Hydroxydodecanoyl-[acyl-carrier protein] + NADP+ <=> 3-Oxododecanoyl-[acp] + NADPH + H+ (R04964, EC 1.1.1.100). Catalysed by 3-oxoacyl-[acyl-carrier protein] reductase: Py04_0301.
* 3-Oxotetradecanoyl-[acp] <=> (3R)-3-Hydroxytetradecanoyl-[acyl-carrier protein]. (3R)-3-Hydroxytetradecanoyl-[acyl-carrier protein] + NADP+ <=> 3-Oxotetradecanoyl-[acp] + NADPH + H+ (R04566, EC 1.1.1.100). Catalysed by 3-oxoacyl-[acyl-carrier protein] reductase: Py04_0301.
* 3-Oxohexadecanoyl-[acp] <=> (3R)-3-Hydroxypalmitoyl-[acyl-carrier protein]. (3R)-3-Hydroxypalmitoyl-[acyl-carrier protein] + NADP+ <=> 3-Oxohexadecanoyl-[acp] + NADPH + H+ (R04543, EC 1.1.1.100). Catalysed by 3-oxoacyl-[acyl-carrier protein] reductase: Py04_0301.
* 3-Oxoacyl-[acyl-carrier protein] <=> (3R)-3-Hydroxyacyl-[acyl-carrier protein]. (3R)-3-Hydroxyacyl-[acyl-carrier protein] + NADP+ <=> 3-Oxoacyl-[acyl-carrier protein] + NADPH + H+ (R02767, EC 1.1.1.100). Catalysed by 3-oxoacyl-[acyl-carrier protein] reductase: Py04_0301.
* 3-Oxostearoyl-[acp] <=> (3R)-3-Hydroxyoctadecanoyl-[acyl-carrier protein]. 3-Oxostearoyl-[acp] + NADPH + H+ <=> (3R)-3-Hydroxyoctadecanoyl-[acyl-carrier protein] + NADP+ (R07763, EC 1.1.1.100). Catalysed by 3-oxoacyl-[acyl-carrier protein] reductase: Py04_0301.

Compounds on the reference map, across all species:
Acetyl-CoA; Malonyl-CoA; Palmitoyl-CoA; Acyl-[acyl-carrier protein]; Acyl-carrier protein; Hexadecanoic acid; Malonate; Long-chain fatty acid; 3-Oxoacyl-[acyl-carrier protein]; trans-2,3-Dehydroacyl-[acyl-carrier protein]; (9Z)-Octadecenoic acid; Oleoyl-[acyl-carrier protein]; Malonyl-[acyl-carrier protein]; (3R)-3-Hydroxyacyl-[acyl-carrier protein]; Octadecanoic acid; Decanoic acid; Dodecanoic acid; Long-chain acyl-CoA; Acetyl-[acyl-carrier protein]; Octadecanoyl-[acyl-carrier protein]; cis-Dec-3-enoyl-[acp]; But-2-enoyl-[acyl-carrier protein]; (3R)-3-Hydroxybutanoyl-[acyl-carrier protein]; (3R)-3-Hydroxydecanoyl-[acyl-carrier protein]; (3R)-3-Hydroxyoctanoyl-[acyl-carrier protein]; (3R)-3-Hydroxypalmitoyl-[acyl-carrier protein]; (3R)-3-Hydroxytetradecanoyl-[acyl-carrier protein]; Dodecanoyl-[acyl-carrier protein]; Acetoacetyl-[acp]; Butyryl-[acp]; 3-Oxohexanoyl-[acp]; (3R)-3-Hydroxyhexanoyl-[acyl-carrier protein]; trans-Hex-2-enoyl-[acp]; Hexanoyl-[acp]; 3-Oxooctanoyl-[acp]; trans-Oct-2-enoyl-[acp]; Octanoyl-[acp]; 3-Oxodecanoyl-[acp]; trans-Dec-2-enoyl-[acp]; Decanoyl-[acp]; 3-Oxododecanoyl-[acp]; (3R)-3-Hydroxydodecanoyl-[acyl-carrier protein]; trans-Dodec-2-enoyl-[acp]; 3-Oxotetradecanoyl-[acp]; trans-Tetradec-2-enoyl-[acp]; Tetradecanoyl-[acp]; 3-Oxohexadecanoyl-[acp]; trans-Hexadec-2-enoyl-[acp]; Hexadecanoyl-[acp]; Octanoic acid; Tetradecanoic acid; (9Z)-Hexadecenoic acid; 3-Oxostearoyl-[acp]; (3R)-3-Hydroxyoctadecanoyl-[acyl-carrier protein]; (2E)-Octadecenoyl-[acp]; Hexadecenoyl-[acyl-carrier protein]; Long-chain acyl-[acyl-carrier protein]; n-7 Unsaturated acyl-[acyl-carrier protein]

Related pathways:
* Citrate cycle (TCA cycle); Fatty acid degradation; beta-Alanine metabolism; Glycerolipid metabolism; Glycerophospholipid metabolism; Pyruvate metabolism; Lipoic acid metabolism
